MapMan bin: RNA biosynthesis > transcriptional regulation > bZIP  transcription factor superfamily > transcription factor (bZIP)
Species: Selaginella moellendorffii
Database: MapMan bin assignment (PLAZA 5.0)
Identifier: 15.5.4.1
Parent bin: RNA biosynthesis > transcriptional regulation > bZIP  transcription factor superfamily

Genes assigned to this bin (19):
SMO220G0004, SMO116G0083, SMO117G0079, SMO200G0032, SMO118G0015, SMO351G0354, SMO143G0256, SMO167G0002, SMO367G0542, SMO203G0264, SMO351G0545, SMO171G0111, SMO146G0389, SMO361G0400, SMO239G0086, SMO339G0025, SMO353G0031, SMO364G0162, SMO203G0098
